A KEGG organism pathway
Organism: Thalassovita gelatinovora (Prokaryotes > Bacteria > Alphaproteobacteria > Thalassovita)
Projected from a reference pathway through KEGG orthologs, so not all of it need apply to this organism.

Reactions
  L-Aspartate => 4-Phospho-L-aspartate. ATP + L-Aspartate <=> ADP + 4-Phospho-L-aspartate (R00480, EC 2.7.2.4). Catalysed by aspartate kinase: HFZ77_04645, HFZ77_07250.
  Sulfate => Adenylyl sulfate. ATP + Sulfate <=> Diphosphate + Adenylyl sulfate (R00529, EC 2.7.7.4). Catalysed by sulfate adenylyltransferase: HFZ77_14060.
  Pyruvate + L-Aspartate 4-semialdehyde => (2S,4S)-4-Hydroxy-2,3,4,5-tetrahydrodipicolinate. L-Aspartate 4-semialdehyde + Pyruvate <=> (2S,4S)-4-Hydroxy-2,3,4,5-tetrahydrodipicolinate + H2O (R10147, EC 4.3.3.7). Catalysed by 4-hydroxy-tetrahydrodipicolinate synthase: HFZ77_10325, HFZ77_14620.
  (2S,4S)-4-Hydroxy-2,3,4,5-tetrahydrodipicolinate => 2,3,4,5-Tetrahydrodipicolinate. 2,3,4,5-Tetrahydrodipicolinate + NAD+ + H2O <=> (2S,4S)-4-Hydroxy-2,3,4,5-tetrahydrodipicolinate + NADH + H+ (R04198, EC 1.17.1.8). Catalysed by 4-hydroxy-tetrahydrodipicolinate reductase: HFZ77_10415.
  (2S,4S)-4-Hydroxy-2,3,4,5-tetrahydrodipicolinate => 2,3,4,5-Tetrahydrodipicolinate. 2,3,4,5-Tetrahydrodipicolinate + NADP+ + H2O <=> (2S,4S)-4-Hydroxy-2,3,4,5-tetrahydrodipicolinate + NADPH + H+ (R04199, EC 1.17.1.8). Catalysed by 4-hydroxy-tetrahydrodipicolinate reductase: HFZ77_10415.

Other genes on the map
  HFZ77_09700: aspartate-semialdehyde dehydrogenase [K00133; EC 1.2.1.11]

This pathway is Monobactam biosynthesis - Thalassovita gelatinovora.
KEGG pathway tgl00261
Class: Metabolism > Biosynthesis of other secondary metabolites
